CDP-diacylglycerol biosynthesis in Desulfuromonas thiophila

Class: Phospholipid metabolism. Proteins placed by automatic annotation (unreviewed entries).

Sub-pathway: CDP-diacylglycerol from sn-glycerol 3-phosphate
Step 3 of 3: phosphatidate cytidylyltransferase (EC 2.7.7.41). Genes: SAMN05661003_104145 (A0A1G7APG7)
  a 1,2-diacyl-sn-glycero-3-phosphate + CTP + H(+) = a CDP-1,2-diacyl-sn-glycerol + diphosphate [RHEA:16229]
